EMBL GEMs Legionella worsleiensis ATCC 49508: Murein Recycling
Organism: Legionella worsleiensis ATCC 49508
22 reactions and 17 genes.
The model file names no subsystems; reactions are grouped by the subsystem or pathway that their identifiers have in BiGG, VMH, KEGG or MetaCyc, so a group may be only a fragment of its pathway.

1. Murein D,D-endopeptidase (murein5px4p) (periplasm)
   H2O + Two disacharide linked murein units, pentapeptide crosslinked tetrapeptide (A2pm->D-ala) (middle of chain) => Two linked disacharide pentapeptide and tetrapeptide murein units (uncrosslinked, middle of chain)  (periplasm)
   Genes: WP_058493629.1

2. Murein D,D-endopeptidase (murein4px4px4p) (periplasm)
   H2O + Three disacharide linked murein units (tetrapeptide crosslinked tetrapeptide (A2pm->D-ala) & tetrapeptide corsslinked tetrapeptide (A2pm->D-ala)) (middle of chain) => Three disacharide linked murein units (tetrapeptide crosslinked tetrapeptide (A2pm->D-ala), one uncrosslinked tetrapaptide) (middle of chain)  (periplasm)
   Genes: WP_058493629.1

3. Murein lytic transglycosylase (murein4px4p4p) (periplasm)
   Three disacharide linked murein units (tetrapeptide crosslinked tetrapeptide (A2pm->D-ala), one uncrosslinked tetrapaptide) (middle of chain) => N-Acetyl-D-glucosamine(anhydrous)N-Acetylmuramyl-tetrapeptide + Two disacharide linked murein units, tetrapeptide corsslinked tetrapeptide (A2pm->D-ala) (middle of chain)  (periplasm)
   Genes: WP_058492659.1 or WP_058492756.1 or WP_058493498.1 or WP_058493751.1

4. N-Acetyl-D-glucosamine(anhydrous)N-Acetylmuramyl-tetrapeptide amidase (periplasm)
   N-Acetyl-D-glucosamine(anhydrous)N-Acetylmuramyl-tetrapeptide + H2O => L-alanine-D-glutamate-meso-2,6-diaminoheptanedioate-D-alanine + N-Acetyl-D-glucosamine(anhydrous)N-Acetylmuramic acid  (periplasm)
   Genes: WP_058493285.1

5. Tetrapeptide (LalaDgluMdapDala) transport via ABC system (periplasm)
   ATP [cytosol] + H2O [cytosol] + L-alanine-D-glutamate-meso-2,6-diaminoheptanedioate-D-alanine [periplasm] => L-alanine-D-glutamate-meso-2,6-diaminoheptanedioate-D-alanine [cytosol] + ADP [cytosol] + H+ [cytosol] + Phosphate [cytosol]

6. Tetrapeptide L,D-carboxypeptidase
   L-alanine-D-glutamate-meso-2,6-diaminoheptanedioate-D-alanine + H2O => L-alanine-D-glutamate-meso-2,6-diaminoheptanedioate + D-Alanine  (cytosol)
   Genes: WP_058491817.1

7. UDP-N-acetylmuramate:L-alanyl-gamma-D-glutamyl-meso-diaminopimelate ligase
   L-alanine-D-glutamate-meso-2,6-diaminoheptanedioate + ATP + UDP-N-acetylmuramate => ADP + H+ + Phosphate + UDP-N-acetylmuramoyl-L-alanyl-D-gamma-glutamyl-meso-2,6-diaminopimelate  (cytosol)
   Genes: WP_058494041.1

8. UDP-N-acetylmuramate:L-alanyl-gamma-D-glutamyl-meso-diaminopimelate-D-alanine ligase
   L-alanine-D-glutamate-meso-2,6-diaminoheptanedioate-D-alanine + ATP + UDP-N-acetylmuramate => ADP + H+ + Phosphate + UDP-N-acetylmuramoyl-L-alanyl-D-gamma-glutamyl-meso-2,6-diaminopimelate-D-alanine  (cytosol)
   Genes: WP_058494041.1

9. UDP-N-acetylmuramoyl-L-alanyl-D-gamma-glutamyl-meso-2,6-diaminopimelate-D-alanine L,D-carboxypeptidase
   H2O + UDP-N-acetylmuramoyl-L-alanyl-D-gamma-glutamyl-meso-2,6-diaminopimelate-D-alanine => D-Alanine + UDP-N-acetylmuramoyl-L-alanyl-D-gamma-glutamyl-meso-2,6-diaminopimelate  (cytosol)
   Genes: WP_058491817.1

10. GlcNAc-anhMurNAc transport in via proton symport (periplasm)
   N-Acetyl-D-glucosamine(anhydrous)N-Acetylmuramic acid [periplasm] + H+ [periplasm] => N-Acetyl-D-glucosamine(anhydrous)N-Acetylmuramic acid [cytosol] + H+ [cytosol]
   Genes: WP_058494365.1

11. N-Acetyl-D-glucosamine(anhydrous)N-Acetylmuramyl beta -1,4-N-acetylglucosaminidase
   N-Acetyl-D-glucosamine(anhydrous)N-Acetylmuramic acid + H2O => N-Acetyl-D-glucosamine + 1,6-anhydrous-N-Acetylmuramate  (cytosol)

12. N-acetylglucosamine kinase, EC 2.7.1.59
   N-Acetyl-D-glucosamine + ATP => N-Acetyl-D-glucosamine 6-phosphate + ADP + H+  (cytosol)

13. 1,6-anhydrous-N-Acetylmuramate kinase
   1,6-anhydrous-N-Acetylmuramate + ATP + H2O => N-acetylmuramate 6-phosphate + ADP + H+  (cytosol)
   Genes: WP_058492554.1

14. GlcNAc-anhMurNAc tetrapeptide transport in via proton symport (periplasm)
   N-Acetyl-D-glucosamine(anhydrous)N-Acetylmuramyl-tetrapeptide [periplasm] + H+ [periplasm] => N-Acetyl-D-glucosamine(anhydrous)N-Acetylmuramyl-tetrapeptide [cytosol] + H+ [cytosol]
   Genes: WP_058494365.1

15. N-Acetyl-D-glucosamine(anhydrous)N-Acetylmuramyl-tetrapeptide L,D-carboxypeptidase
   N-Acetyl-D-glucosamine(anhydrous)N-Acetylmuramyl-tetrapeptide + H2O => D-Alanine + N-Acetyl-D-glucosamine(anhydrous)N-Acetylmuramyl-tripeptide  (cytosol)
   Genes: WP_058491817.1

16. N-Acetyl-D-glucosamine(anhydrous)N-Acetylmuramyl-tripeptide amidase
   N-Acetyl-D-glucosamine(anhydrous)N-Acetylmuramyl-tripeptide + H2O => L-alanine-D-glutamate-meso-2,6-diaminoheptanedioate + N-Acetyl-D-glucosamine(anhydrous)N-Acetylmuramic acid  (cytosol)

17. Murein D,D-endopeptidase (murein4px4p) (periplasm)
   H2O + Two disacharide linked murein units, tetrapeptide corsslinked tetrapeptide (A2pm->D-ala) (middle of chain) => Two linked disacharide tetrapeptide murein units (uncrosslinked, middle of chain)  (periplasm)
   Genes: WP_058493629.1

18. Murein lytic transglycosylase (murein4p4p) (periplasm)
   Two linked disacharide tetrapeptide murein units (uncrosslinked, middle of chain) => 2 N-Acetyl-D-glucosamine(anhydrous)N-Acetylmuramyl-tetrapeptide  (periplasm)
   Genes: WP_058492659.1 or WP_058492756.1 or WP_058493498.1 or WP_058493751.1

19. Murein L,D-endopeptidase (murein5px3p) (periplasm)
   H2O + Two disacharide linked murein units, pentapeptide corsslinked tripeptide (A2pm->A2pm) (middle of chain) => Two linked disacharide pentapeptide and tripeptide murein units (uncrosslinked, middle of chain)  (periplasm)
   Genes: WP_058492886.1 or WP_058493308.1 or WP_058493309.1 or WP_058493359.1 or WP_058493706.1 or WP_058494037.1 or WP_058494260.1

20. Murein lytic transglycosylase (murein4p3p) (periplasm)
   Two linked disacharide tetrapeptide and tripeptide murein units (uncrosslinked, middle of chain) => N-Acetyl-D-glucosamine(anhydrous)N-Acetylmuramyl-tripeptide + N-Acetyl-D-glucosamine(anhydrous)N-Acetylmuramyl-tetrapeptide  (periplasm)
   Genes: WP_058492659.1 or WP_058492756.1 or WP_058493498.1 or WP_058493751.1

21. GlcNAc-anhMurNAc tripeptide transport in via proton symport (periplasm)
   N-Acetyl-D-glucosamine(anhydrous)N-Acetylmuramyl-tripeptide [periplasm] + H+ [periplasm] => N-Acetyl-D-glucosamine(anhydrous)N-Acetylmuramyl-tripeptide [cytosol] + H+ [cytosol]
   Genes: WP_058494365.1

22. Murein lytic transglycosylase (murein3p3p) (periplasm)
   Two linked disacharide tripeptide murein units (uncrosslinked, middle of chain) => 2 N-Acetyl-D-glucosamine(anhydrous)N-Acetylmuramyl-tripeptide  (periplasm)
   Genes: WP_058492659.1 or WP_058492756.1 or WP_058493498.1 or WP_058493751.1